# Vesicle trafficking > post-Golgi trafficking > target membrane fusion > membrane fusion complexes > non-SNARE-type phytolongin

Organism: Carpinus fangiana
Source: MapMan bin assignment (PLAZA 5.0)

Genes assigned to this bin (3):
- Cfa016236
- Cfa007307
- Cfa008037

Identifier: 22.3.5.1.6
Parent bin: Vesicle trafficking > post-Golgi trafficking > target membrane fusion > membrane fusion complexes
